MapMan bin: DNA damage response > nonhomologous end-joining (NHEJ) repair > protein ADP-ribosyltransferase (PARP3)
Species: Gossypium hirsutum
Database: MapMan bin assignment (PLAZA 5.0)
Identifier: 14.4.4
Parent bin: DNA damage response > nonhomologous end-joining (NHEJ) repair

Genes assigned to this bin (2):
- Gohir.A05G081400
- Gohir.D05G084400
